Organism: Maudiozyma barnettii. Proteins placed by automatic annotation (unreviewed entries).

Other members. Genes: KABA2_03S14124 (A0A8H2VEU1), KABA2_03S14102 (A0A8H2ZG42)

Pathway: biotin biosynthesis (cofactor biosynthesis) in Maudiozyma barnettii.
